Mycobactin biosynthesis in Clavibacter sepedonicus

Class: Siderophore biosynthesis. Proteins placed by automatic annotation (unreviewed entries).

Other members. Genes: CMS1135 (B0RGR8)
